MapMan bin: Protein homeostasis > ubiquitin-proteasome system > ubiquitin-fold protein deconjugation > RUB deconjugation > deneddylase activities > deneddylase (DEN1)
Species: Pisum sativum
Database: MapMan bin assignment (PLAZA 5.0)
Identifier: 19.2.3.3.2.3
Parent bin: Protein homeostasis > ubiquitin-proteasome system > ubiquitin-fold protein deconjugation > RUB deconjugation > deneddylase activities

Genes assigned to this bin (1):
- Psat7g222000
